Lipoprotein metabolism

Organism: Danio rerio
Source: Reactome R-DRE-174824; GO: plasma lipoprotein particle organization (GO:0071827)

Inferred computationally, by protein orthology, from the curated human pathway; names of forms and residue numbers follow that pathway's proteins.

Part of: Transport of small molecules
Child pathways:
- Plasma lipoprotein clearance
- Plasma lipoprotein assembly
- Plasma lipoprotein remodeling

Participating genes (sub-pathways included) (34): 6744, 7343, a2m3b, a2m3g, a2m3h, abca1a, abcg1, ap2b1, ap2m1a, ap2m1b, ap2s1, apoa1a, bmp1a, ces2a, ces3, clta, hdlbpa, ldlra, lipca, lipg, lpla, mttp, nceh1a, nceh1b.1, npc1, npc2.1, npc2.2, p4hb, pcsk9, pltp, prkacab, prkacba, soat1, zdhhc8b